Organism: Beta vulgaris subsp. vulgaris
Source: MapMan bin assignment (MapMan store resource 534)

Genes assigned to this bin (21):
bv1_001710_iqfr, bv1_012310_qonh, bv2_032540_hsqg, bv3_054500_giht, bv3_056500_yhac, bv3_056510_xqqt, bv3_060970_xcos, bv3_067830_cjjn, bv4_074780_twop, bv4_077100_kaci, bv4_077420_kruh, bv4_090980_ghkj, bv5_117660_hnza, bv6_153050_uaqg, bv8_182490_pkon, bv8_193050_rpcp, bv9_202710_keyx, bv_000490_zycn, bv_011780_eues, bv_012160_sjdc, bv_013360_irfm

MapMan bin: Protein modification > phosphorylation > TKL protein kinase superfamily > protein kinase (LRR-XI)
Identifier: 18.4.1.11
Parent bin: Protein modification > phosphorylation > TKL protein kinase superfamily
